Glycine biosynthesis in Microvirga brassicacearum

Class: Amino-acid biosynthesis. Proteins placed by automatic annotation (unreviewed entries).

Sub-pathway: glycine from L-serine
Step 1 of 1: glycine hydroxymethyltransferase (EC 2.1.2.1). Genes: glyA (FEZ63_15000, A0A5N3P8M0)
  (6R)-5,10-methylene-5,6,7,8-tetrahydrofolate + glycine + H2O = (6S)-5,6,7,8-tetrahydrofolate + L-serine [RHEA:15481]
